Organism: Neptunomonas qingdaonensis. Proteins placed by automatic annotation (unreviewed entries).

Sub-pathway: L-tryptophan from chorismate
Step 2 of 5: anthranilate phosphoribosyltransferase (EC 2.4.2.18). Genes: trpD (SAMN05216175_10254, A0A1I2MXQ6)
  N-(5-phospho-beta-D-ribosyl)anthranilate + diphosphate = 5-phospho-alpha-D-ribose 1-diphosphate + anthranilate [RHEA:11768]
Step 3 of 5: phosphoribosylanthranilate isomerase (EC 5.3.1.24). Genes: trpF (SAMN05216175_11493, A0A1I2UX41)
  N-(5-phospho-beta-D-ribosyl)anthranilate = 1-(2-carboxyphenylamino)-1-deoxy-D-ribulose 5-phosphate [RHEA:21540]
Step 4 of 5: indole-3-glycerol-phosphate synthase (EC 4.1.1.48). Genes: trpC (SAMN05216175_10253, A0A1I2MRM4)
  1-(2-carboxyphenylamino)-1-deoxy-D-ribulose 5-phosphate + H(+) = (1S,2R)-1-C-(indol-3-yl)glycerol 3-phosphate + CO2 + H2O [RHEA:23476]
Step 5 of 5: tryptophan synthase (EC 4.2.1.20). Genes: trpB (SAMN05216175_104119, A0A1I2PXC2), trpA (SAMN05216175_106156, A0A1I2RQJ3), trpB (SAMN05216175_106155, A0A1I2RSS5), trpA (SAMN05216175_11491, A0A1I2UX18), trpB (SAMN05216175_11492, A0A1I2UX37)
  (1S,2R)-1-C-(indol-3-yl)glycerol 3-phosphate + L-serine = D-glyceraldehyde 3-phosphate + L-tryptophan + H2O [RHEA:10532]

Pathway: L-tryptophan biosynthesis (amino-acid biosynthesis) in Neptunomonas qingdaonensis.
